Organism: Vanilla planifolia. Proteins placed by automatic annotation (unreviewed entries).

Member: alpha-1,3-mannosyl-glycoprotein 2-beta-N-acetylglucosaminyltransferase (EC 2.4.1.101). Genes: HPP92_004948 (A0A835RNQ0), HPP92_022155 (A0A835UD92)
  N(4)-(alpha-D-Man-(1->3)-[alpha-D-Man-(1->3)-[alpha-D-Man-(1->6)]-alpha-D-Man-(1->6)]-beta-D-Man-(1->4)-beta-D-GlcNAc-(1->4)-beta-D-GlcNAc)-L-asparaginyl-[protein] (N-glucan mannose isomer 5A1,2) + UDP-N-acetyl-alpha-D-glucosamine = N(4)-{beta-D-GlcNAc-(1->2)-alpha-D-Man-(1->3)-[alpha-D-Man-(1->3)-[alpha-D-Man-(1->6)]-alpha-D-Man-(1->6)]-beta-D-Man-(1->4)-beta-D-GlcNAc-(1->4)-beta-D-GlcNAc}-L-asparaginyl-[protein] + UDP + H(+) [RHEA:11456]
Member: alpha-1,6-mannosyl-glycoprotein 2-beta-N-acetylglucosaminyltransferase (EC 2.4.1.143). Genes: HPP92_001839 (A0A835S477)
  an N(4)-{beta-D-GlcNAc-(1->2)-alpha-D-Man-(1->3)-[alpha-D-Man-(1->6)]-beta-D-Man-(1->4)-beta-D-GlcNAc-(1->4)-beta-D-GlcNAc}-L-asparaginyl-[protein] + UDP-N-acetyl-alpha-D-glucosamine = N(4)-{beta-D-GlcNAc-(1->2)-alpha-D-Man-(1->3)-[beta-D-GlcNAc-(1->2)-alpha-D-Man-(1->6)]-beta-D-Man-(1->4)-beta-D-GlcNAc-(1->4)-beta-D-GlcNAc}-L-asparaginyl-[protein] + UDP + H(+) [RHEA:12941]
Member: UDP-N-acetylglucosamine--dolichyl-phosphate N-acetylglucosaminephosphotransferase (EC 2.7.8.15). Genes: HPP92_001282 (A0A835RXW3)
  a di-trans,poly-cis-dolichyl phosphate + UDP-N-acetyl-alpha-D-glucosamine = an N-acetyl-alpha-D-glucosaminyl-diphospho-di-trans,poly-cis-dolichol + UMP [RHEA:13289]
Member: dolichyl-phosphate beta-D-mannosyltransferase (EC 2.4.1.83). Genes: HPP92_006203 (A0A835VDB9)
  a di-trans,poly-cis-dolichyl phosphate + GDP-alpha-D-mannose = a di-trans,poly-cis-dolichyl beta-D-mannosyl phosphate + GDP [RHEA:21184]
Member: dolichyl-diphosphooligosaccharide--protein glycotransferase (EC 2.4.99.18). Genes: HPP92_022974 (A0A835PUK3), HPP92_014776 (A0A835UWT9)
  a di-trans,poly-cis-dolichyl diphosphooligosaccharide + L-asparaginyl-[protein] = N(4)-(oligosaccharide-(1->4)-N-acetyl-beta-D-glucosaminyl-(1->4)-N-acetyl-beta-D-glucosaminyl)-L-asparaginyl-[protein] + a di-trans,poly-cis-dolichyl diphosphate + H(+) [RHEA:22980]
Member: GDP-Man:Man1GlcNAc2-PP-dolichol alpha-1,3-mannosyltransferase (EC 2.4.1.132); GDP-Man:Man2GlcNAc2-PP-dolichol alpha-1,6-mannosyltransferase (EC 2.4.1.257). Genes: HPP92_017867 (A0A835QEI7)
  a beta-D-Man-(1->4)-beta-D-GlcNAc-(1->4)-alpha-D-GlcNAc-diphospho-di-trans,poly-cis-dolichol + GDP-alpha-D-mannose = an alpha-D-Man-(1->3)-beta-D-Man-(1->4)-beta-D-GlcNAc-(1->4)-alpha-D-GlcNAc-diphospho-di-trans,poly-cis-dolichol + GDP + H(+) [RHEA:29515]
  an alpha-D-Man-(1->3)-beta-D-Man-(1->4)-beta-D-GlcNAc-(1->4)-alpha-D-GlcNAc-diphospho-di-trans,poly-cis-dolichol + GDP-alpha-D-mannose = an alpha-D-Man-(1->3)-[alpha-D-Man-(1->6)]-beta-D-Man-(1->4)-beta-D-GlcNAc-(1->4)-alpha-D-GlcNAc-diphospho-di-trans,poly-cis-dolichol + GDP + H(+) [RHEA:29519]
Member: GDP-Man:Man3GlcNAc2-PP-dolichol alpha-1,2-mannosyltransferase (EC 2.4.1.131). Genes: HPP92_020134 (A0A835UKH6)
  an alpha-D-Man-(1->3)-[alpha-D-Man-(1->6)]-beta-D-Man-(1->4)-beta-D-GlcNAc-(1->4)-alpha-D-GlcNAc-diphospho-di-trans,poly-cis-dolichol + 2 GDP-alpha-D-mannose = an alpha-D-Man-(1->2)-alpha-D-Man-(1->2)-alpha-D-Man-(1->3)-[alpha-D-Man-(1->6)]-beta-D-Man-(1->4)-beta-D-GlcNAc-(1->4)-alpha-D-GlcNAc-diphospho-di-trans,poly-cis-dolichol + 2 GDP + 2 H(+) [RHEA:29523]
Member: ditrans,polycis-polyprenyl diphosphate synthase [(2E,6E)-farnesyl diphosphate specific] (EC 2.5.1.87). Genes: HPP92_014277 (A0A835QUM3), HPP92_024488 (A0A835UCB2)
  n isopentenyl diphosphate + (2E,6E)-farnesyl diphosphate = a di-trans,poly-cis-polyprenyl diphosphate + n diphosphate [RHEA:53008]
Other members. Genes: HPP92_027205 (A0A835PC24), HPP92_026116 (A0A835PGT2), HPP92_024724 (A0A835PPU3), HPP92_022897 (A0A835PSC7), HPP92_023706 (A0A835PVV9), HPP92_016791 (A0A835QBJ9), HPP92_016513 (A0A835QE85), HPP92_016833 (A0A835QK34), HPP92_012827 (A0A835QMA0), HPP92_017592 (A0A835QNE4), HPP92_010187 (A0A835QV65), HPP92_010240 (A0A835QZZ6), HPP92_012526 (A0A835R874), HPP92_006960 (A0A835RBS1), HPP92_010034 (A0A835RDF3), HPP92_005689 (A0A835RHL7), HPP92_005698 (A0A835RQ17), HPP92_000469 (A0A835RS64), HPP92_001519 (A0A835RU50), HPP92_001984 (A0A835RV12), HPP92_006025 (A0A835RV58), HPP92_001370 (A0A835RW50), HPP92_000351 (A0A835RW85), HPP92_000441 (A0A835RWF0), HPP92_001970 (A0A835RX83), HPP92_002182 (A0A835RZQ9), HPP92_000998 (A0A835S3C4), HPP92_001371 (A0A835S6B0), HPP92_027638 (A0A835U439), HPP92_025493 (A0A835U7T7), HPP92_025837 (A0A835U9F1), HPP92_025445 (A0A835UC11), HPP92_015249 (A0A835UTE8), HPP92_015204 (A0A835UTF9), HPP92_014428 (A0A835UUU6), HPP92_014000 (A0A835UVA5), HPP92_013331 (A0A835UXZ2), HPP92_010239 (A0A835V188), HPP92_000418 (A0A835VED8), HPP92_001348 (A0A835VF95), HPP92_001453 (A0A835VFC8), HPP92_000479 (A0A835VG00), HPP92_002039 (A0A835VHI3), HPP92_004052 (A0A835VK03)

Pathway: protein glycosylation (protein modification) in Vanilla planifolia.
